Organism: Limimonas halophila. Proteins placed by automatic annotation (unreviewed entries).

Sub-pathway: malonyl-CoA from acetyl-CoA
Step 1 of 1: biotin carboxylase (EC 6.3.4.14). Genes: SAMN05216241_104172 (A0A1G7QWD0)
  N(6)-biotinyl-L-lysyl-[protein] + hydrogencarbonate + ATP = N(6)-carboxybiotinyl-L-lysyl-[protein] + ADP + phosphate + H(+) [RHEA:13501]
Step 1 of 1: acetyl-CoA carboxytransferase (EC 2.1.3.15). Genes: accA (SAMN05216241_106146, A0A1G7S708), accD (SAMN05216241_108102, A0A1G7T7E8)
  N(6)-carboxybiotinyl-L-lysyl-[protein] + acetyl-CoA = N(6)-biotinyl-L-lysyl-[protein] + malonyl-CoA [RHEA:54728]

Pathway: malonyl-CoA biosynthesis (lipid metabolism) in Limimonas halophila.
